L-methionine biosynthesis via de novo pathway in Scytonema hofmannii PCC 7110

Class: Amino-acid biosynthesis. Proteins placed by automatic annotation (unreviewed entries).

Sub-pathway: L-homoserine from L-aspartate
Step 1 of 3: aspartate kinase (EC 2.7.2.4). Genes: WA1_46075 (A0A139WX48)
  L-aspartate + ATP = 4-phospho-L-aspartate + ADP [RHEA:23776]
Step 2 of 3: aspartate-semialdehyde dehydrogenase (EC 1.2.1.11). Genes: asd (WA1_31050, A0A139X3F3)
  L-aspartate 4-semialdehyde + phosphate + NADP(+) = 4-phospho-L-aspartate + NADPH + H(+) [RHEA:24284]
Step 3 of 3: homoserine dehydrogenase (EC 1.1.1.3). Genes: WA1_12765 (A0A139XE95)
  L-homoserine + NADP(+) = L-aspartate 4-semialdehyde + NADPH + H(+) [RHEA:15761]

Sub-pathway: L-methionine from L-homocysteine (MetH route)
Step 1 of 1: methionine synthase (EC 2.1.1.13). Genes: WA1_05820 (A0A139WTS5)
  (6S)-5-methyl-5,6,7,8-tetrahydrofolate + L-homocysteine = (6S)-5,6,7,8-tetrahydrofolate + L-methionine [RHEA:11172]
